One subsystem of KBase model GCF_000010585.1, a genome-scale metabolic model of Macrococcoides caseolyticum JCSC5402: 22 reactions and 14 genes.
The model file names no subsystems; reactions are grouped by the subsystem or pathway that their identifiers have in BiGG, VMH, KEGG or MetaCyc, so a group may be only a fragment of its pathway.

1. Uroporphyrinogen I carboxy-lyase, EC 4.1.1.37
   4 H+ + UroporphyrinogenI <=> 4 CO2 + CoproporphyrinogenI  (cytosol)
   Genes: MCCL_RS08650
   KEGG R04972

2. 5-aminolevulinate hydro-lyase (adding 5-aminolevulinate and cyclizing; porphobilinogen-forming), EC 4.2.1.24
   2 5-Aminolevulinate => 2 H2O + H+ + Porphobilinogen  (cytosol)
   Genes: MCCL_RS07225
   KEGG R00036

3. porphobilinogen:(4-[2-carboxyethyl]-3-[carboxymethyl]pyrrol-2-yl)methyltransferase (hydrolysing), EC 2.5.1.61, 4.3.1.8
   H2O + 4 Porphobilinogen => 4 NH3 + Hydroxymethylbilane  (cytosol)
   Genes: MCCL_RS07235
   KEGG R00084

4. Hydroxymethylbilane hydro-lyase(cyclizing), EC 4.2.1.75
   Hydroxymethylbilane <=> H2O + UroporphyrinogenIII  (cytosol)
   Genes: MCCL_RS07230
   KEGG R03165

5. Uroporphyrinogen-III carboxy-lyase, EC 4.1.1.37
   4 H+ + UroporphyrinogenIII <=> 4 CO2 + CoproporphyrinogenIII  (cytosol)
   Genes: MCCL_RS08650
   KEGG R03197

6. coproporphyrinogen-III:S-adenosyl-L-methionine oxidoreductase(decarboxylating), EC 1.3.98.3, 1.3.99.22
   2 S-Adenosyl-L-methionine + CoproporphyrinogenIII <=> 2 CO2 + 2 L-Methionine + ProtoporphyrinogenIX + 2 5'-Deoxyadenosine  (cytosol)
   Genes: MCCL_RS08710
   KEGG R06895

7. Coproporphyrinogen:oxygen oxidoreductase(decarboxylating), EC 1.3.3.3
   O2 + 2 H+ + CoproporphyrinogenIII <=> 2 H2O + 2 CO2 + ProtoporphyrinogenIX  (cytosol)
   Genes: MCCL_RS06865
   KEGG R03220

8. Protoporphyrinogen-IX:oxygen oxidoreductase, EC 1.3.3.4
   3 O2 + 2 ProtoporphyrinogenIX <=> 6 H2O + 2 Protoporphyrin  (cytosol)
   Genes: MCCL_RS08640
   KEGG R03222

9. protoheme ferro-lyase (protoporphyrin-forming), EC 4.99.1.1
   Protoporphyrin + Fe2+ <=> Heme + 2 H+  (cytosol)
   Genes: MCCL_RS08645
   KEGG R00310

10. protoheme IX farnesyltransferase, EC 2.5.1.-
   H2O + Heme + Farnesyldiphosphate <=> PPi + H+ + hemeO  (cytosol)
   Genes: MCCL_RS03970
   KEGG R07411

11. (S)-4-Amino-5-oxopentanoate 4,5-aminomutase, EC 5.4.3.8
   5-Aminolevulinate <=> L-Glutamate1-semialdehyde  (cytosol)
   Genes: MCCL_RS08985 and MCCL_RS07220
   KEGG R02272

12. L-glutamate-semialdehyde: NADP+ oxidoreductase(L-glutamyl-tRNA(Glu)-forming), EC 1.2.1.70
   NADPH + H+ + L-Glutamyl-tRNA-Glu <=> NADP + L-Glutamate1-semialdehyde + tRNA-Glu  (cytosol)
   Genes: MCCL_RS07245
   KEGG R04109

13. L-Glutamate:tRNA(Glu) ligase (AMP-forming), EC 6.1.1.17, 6.1.1.24
   ATP + L-Glutamate + tRNA-Glu => PPi + AMP + H+ + L-Glutamyl-tRNA-Glu  (cytosol)
   Genes: MCCL_RS10520
   KEGG R05578

14. Fe(II):oxygen oxidoreductase, EC 1.16.3.1
   O2 + 4 H+ + 4 Fe2+ <=> 2 H2O + 4 fe3  (cytosol)
   Genes: MCCL_RS10095
   KEGG R00078

15. Nicotinate-nucleotide:dimethylbenzimidazole phospho-D-ribosyltransferase, EC 2.4.2.21
   Nicotinate ribonucleotide + Dimethylbenzimidazole => H+ + Niacin + alpha-Ribazole 5'-phosphate  (cytosol)
   KEGG R04148

16. alpha-ribazole 5-phosphate phosphatase, EC 3.1.3.73
   H2O + alpha-Ribazole 5'-phosphate => Phosphate + alpha-Ribazole  (cytosol)
   KEGG R04594

17. Adenosylcobalamin 5'-phosphate synthase, EC 2.7.8.26
   alpha-Ribazole + Adenosylcobinamide-GDP => H+ + GMP + Calomide  (cytosol)
   KEGG R05223

18. ATP:cobinamide Cobeta-adenosyltransferase, EC 2.5.1.17
   ATP + H+ + Cobinamide => Triphosphate + Adenosyl cobinamide  (cytosol)
   KEGG R07268

19. Adenosyl cobinamide kinase, EC 2.7.1.156
   ATP + Adenosyl cobinamide => ADP + H+ + Adenosyl cobinamide phosphate  (cytosol)
   KEGG R05221

20. Adenosyl cobinamide phosphate guanyltransferase, EC 2.7.7.62
   GTP + Adenosyl cobinamide phosphate => PPi + H+ + Adenosylcobinamide-GDP  (cytosol)
   KEGG R05222

21. S-Adenosyl-L-methionine:uroporphyrin-III C-methyltransferase, EC 1.3.1.76
   NAD + Precorrin 2 => NADH + 2 H+ + Sirohydrochlorin  (cytosol)
   KEGG R03947

22. S-Adenosyl-L-methionine:uroporphyrin-III C-methyltransferase, EC 4.99.1.4
   Sirohydrochlorin + Fe2+ => 2 H+ + Siroheme  (cytosol)
   KEGG R02864

Genes: MCCL_RS08650, MCCL_RS07235, MCCL_RS07230, MCCL_RS10520, MCCL_RS07225, MCCL_RS08985, MCCL_RS07220, MCCL_RS08710, MCCL_RS03970, MCCL_RS06865, MCCL_RS08640, MCCL_RS10095, MCCL_RS07245, MCCL_RS08645

Subsystem: Porphyrin and chlorophyll metabolism